Pathway: Monobactam biosynthesis - Aureimonas altamirensis
KEGG pathway aalm00261
Organism: Aureimonas altamirensis (Prokaryotes > Bacteria > Alphaproteobacteria > Aureimonas)
The steps and any description are KEGG's general ones. This genome's genes are matched to them by orthology.
Only part of this genome's gene assignments is listed here.
Class: Metabolism > Biosynthesis of other secondary metabolites

[Reactions]
  Sulfate => Adenylyl sulfate. ATP + Sulfate <=> Diphosphate + Adenylyl sulfate (R00529, EC 2.7.7.4). Catalysed by sulfate adenylyltransferase subunit 1: cysN (LUX29_00215); sulfate adenylyltransferase subunit 2: cysD (LUX29_00210).
